Crown root development

Organism: Aegilops tauschii
Source: Plant Reactome R-ATA-9030680

Inferred computationally, by protein orthology, from the curated rice pathway; names of forms and residue numbers follow that pathway's proteins.

Part of: Root structure development

Steps (the source gives no order; links and order are inferred where one step's product is used by another):

Step 1. Expression of CRL6
Outputs: AET2Gv20490800
Takes place in: nucleoplasm
Next: step 2

Step 2. Expression of IAA6
Outputs: AET3Gv20662800
Takes place in: nucleoplasm
Activated by: AET2Gv20490800

Step 3. Expression of FSM
Outputs: LOC109773411
Takes place in: nucleoplasm

Members (3): AET2Gv20490800, AET3Gv20662800, LOC109773411